Lipoprotein biosynthesis (signal peptide cleavage) in Embleya scabrispora

Class: Protein modification. Proteins placed by automatic annotation (unreviewed entries).

Other members. Genes: lspA (B4N89_22330, A0A1T3P2H6)
